L-proline biosynthesis in Lutimaribacter saemankumensis

Class: Amino-acid biosynthesis. Proteins placed by automatic annotation (unreviewed entries).

Sub-pathway: L-glutamate 5-semialdehyde from L-glutamate
Step 1 of 2: glutamate 5-kinase (EC 2.7.2.11). Genes: proB (SAMN05421850_101116, A0A1G8GJL8)
  L-glutamate + ATP = L-glutamyl 5-phosphate + ADP [RHEA:14877]
Step 2 of 2: glutamate-5-semialdehyde dehydrogenase (EC 1.2.1.41). Genes: proA (SAMN05421850_101117, A0A1G8GJG2)
  L-glutamate 5-semialdehyde + phosphate + NADP(+) = L-glutamyl 5-phosphate + NADPH + H(+) [RHEA:19541]

Sub-pathway: L-proline from L-glutamate 5-semialdehyde
Step 1 of 1: pyrroline-5-carboxylate reductase (EC 1.5.1.2). Genes: proC (SAMN05421850_108135, A0A1G8QX70)
  L-proline + NAD(+) = (S)-1-pyrroline-5-carboxylate + NADH + 2 H(+) [RHEA:14105]
  L-proline + NADP(+) = (S)-1-pyrroline-5-carboxylate + NADPH + 2 H(+) [RHEA:14109]
